# Fatty acid biosynthesis - Juglans regia (English walnut)
KEGG pathway jre00061
Organism: Juglans regia (English walnut) (Eukaryotes > Plants > Eudicots > Walnut family)
Derived from the reference map by orthology, which does not show that the pathway is active here.
Class: Metabolism > Lipid metabolism

Fatty acid biosynthesis, elongation (module M00083, complete in this genome):
Step 1: Acetyl-[acyl-carrier protein] + Malonyl-[acyl-carrier protein] => Acetoacetyl-[acp]. Acetyl-[acyl-carrier protein] + Malonyl-[acyl-carrier protein] <=> Acetoacetyl-[acp] + CO2 + Acyl-carrier protein (R04355, EC 2.3.1.179). Catalysed by 3-oxoacyl-[acyl-carrier-protein] synthase II: 108980435, 108985417, 108990265, 108990643, 108993745, 109001952, 109010950, 109013084.
Step 2: Acetoacetyl-[acp] <=> (3R)-3-Hydroxybutanoyl-[acyl-carrier protein]. (3R)-3-Hydroxybutanoyl-[acyl-carrier protein] + NADP+ <=> Acetoacetyl-[acp] + NADPH + H+ (R04533, EC 1.1.1.100). Catalysed by 3-oxoacyl-[acyl-carrier protein] reductase: 108986581, 109008671, 109014553.
Step 3: (3R)-3-Hydroxybutanoyl-[acyl-carrier protein] <=> But-2-enoyl-[acyl-carrier protein]. (3R)-3-Hydroxybutanoyl-[acyl-carrier protein] <=> But-2-enoyl-[acyl-carrier protein] + H2O (R04428, EC 4.2.1.59). Catalysed by 3-hydroxyacyl-[acyl-carrier-protein] dehydratase: 109007090, 109013246.
Step 4: But-2-enoyl-[acyl-carrier protein] <=> Butyryl-[acp]. Butyryl-[acp] + NAD+ <=> But-2-enoyl-[acyl-carrier protein] + NADH + H+ (R04429, EC 1.3.1.9). Catalysed by enoyl-[acyl-carrier protein] reductase I: 108994493, 109001699. Alternatively: Butyryl-[acp] + NADP+ <=> But-2-enoyl-[acyl-carrier protein] + NADPH + H+ (R04430, EC 1.3.1.10, 1.3.1.-). Catalysed by enoyl-[acyl-carrier protein] reductase I: 108994493, 109001699; mitochondrial enoyl-[acyl-carrier protein] reductase / trans-2-enoyl-CoA reductase: 108989663.
Step 5: Butyryl-[acp] + Malonyl-[acyl-carrier protein] => 3-Oxohexanoyl-[acp]. Butyryl-[acp] + Malonyl-[acyl-carrier protein] <=> 3-Oxohexanoyl-[acp] + CO2 + Acyl-carrier protein (R04952, EC 2.3.1.179). Catalysed by 3-oxoacyl-[acyl-carrier-protein] synthase II: 108980435, 108985417, 108990265, 108990643, 108993745, 109001952, 109010950, 109013084.
Step 6: 3-Oxohexanoyl-[acp] <=> (3R)-3-Hydroxyhexanoyl-[acyl-carrier protein]. (3R)-3-Hydroxyhexanoyl-[acyl-carrier protein] + NADP+ <=> 3-Oxohexanoyl-[acp] + NADPH + H+ (R04953, EC 1.1.1.100). Catalysed by 3-oxoacyl-[acyl-carrier protein] reductase: 108986581, 109008671, 109014553.
Step 7: (3R)-3-Hydroxyhexanoyl-[acyl-carrier protein] <=> trans-Hex-2-enoyl-[acp]. (3R)-3-Hydroxyhexanoyl-[acyl-carrier protein] <=> trans-Hex-2-enoyl-[acp] + H2O (R04954, EC 4.2.1.59). Catalysed by 3-hydroxyacyl-[acyl-carrier-protein] dehydratase: 109007090, 109013246.
Step 8: trans-Hex-2-enoyl-[acp] <=> Hexanoyl-[acp]. Hexanoyl-[acp] + NAD+ <=> trans-Hex-2-enoyl-[acp] + NADH + H+ (R04955, EC 1.3.1.9). Catalysed by enoyl-[acyl-carrier protein] reductase I: 108994493, 109001699. Alternatively: Hexanoyl-[acp] + NADP+ <=> trans-Hex-2-enoyl-[acp] + NADPH + H+ (R04956, EC 1.3.1.10, 1.3.1.-). Catalysed by enoyl-[acyl-carrier protein] reductase I: 108994493, 109001699; mitochondrial enoyl-[acyl-carrier protein] reductase / trans-2-enoyl-CoA reductase: 108989663.
Step 9: Hexanoyl-[acp] + Malonyl-[acyl-carrier protein] => 3-Oxooctanoyl-[acp]. Hexanoyl-[acp] + Malonyl-[acyl-carrier protein] <=> 3-Oxooctanoyl-[acp] + CO2 + Acyl-carrier protein (R04957, EC 2.3.1.179). Catalysed by 3-oxoacyl-[acyl-carrier-protein] synthase II: 108980435, 108985417, 108990265, 108990643, 108993745, 109001952, 109010950, 109013084.
Step 10: 3-Oxooctanoyl-[acp] <=> (3R)-3-Hydroxyoctanoyl-[acyl-carrier protein]. (3R)-3-Hydroxyoctanoyl-[acyl-carrier protein] + NADP+ <=> 3-Oxooctanoyl-[acp] + NADPH + H+ (R04536, EC 1.1.1.100). Catalysed by 3-oxoacyl-[acyl-carrier protein] reductase: 108986581, 109008671, 109014553.
Step 11: (3R)-3-Hydroxyoctanoyl-[acyl-carrier protein] <=> trans-Oct-2-enoyl-[acp]. (3R)-3-Hydroxyoctanoyl-[acyl-carrier protein] <=> trans-Oct-2-enoyl-[acp] + H2O (R04537, EC 4.2.1.59). Catalysed by 3-hydroxyacyl-[acyl-carrier-protein] dehydratase: 109007090, 109013246.
Step 12: trans-Oct-2-enoyl-[acp] <=> Octanoyl-[acp]. Octanoyl-[acp] + NAD+ <=> trans-Oct-2-enoyl-[acp] + NADH + H+ (R04958, EC 1.3.1.9). Catalysed by enoyl-[acyl-carrier protein] reductase I: 108994493, 109001699. Alternatively: Octanoyl-[acp] + NADP+ <=> trans-Oct-2-enoyl-[acp] + NADPH + H+ (R04959, EC 1.3.1.10, 1.3.1.-). Catalysed by enoyl-[acyl-carrier protein] reductase I: 108994493, 109001699; mitochondrial enoyl-[acyl-carrier protein] reductase / trans-2-enoyl-CoA reductase: 108989663.
Step 13: Octanoyl-[acp] + Malonyl-[acyl-carrier protein] => 3-Oxodecanoyl-[acp]. Octanoyl-[acp] + Malonyl-[acyl-carrier protein] <=> 3-Oxodecanoyl-[acp] + CO2 + Acyl-carrier protein (R04960, EC 2.3.1.179). Catalysed by 3-oxoacyl-[acyl-carrier-protein] synthase II: 108980435, 108985417, 108990265, 108990643, 108993745, 109001952, 109010950, 109013084.
Step 14: 3-Oxodecanoyl-[acp] <=> (3R)-3-Hydroxydecanoyl-[acyl-carrier protein]. (3R)-3-Hydroxydecanoyl-[acyl-carrier protein] + NADP+ <=> 3-Oxodecanoyl-[acp] + NADPH (R04534, EC 1.1.1.100). Catalysed by 3-oxoacyl-[acyl-carrier protein] reductase: 108986581, 109008671, 109014553.
Step 15: (3R)-3-Hydroxydecanoyl-[acyl-carrier protein] <=> trans-Dec-2-enoyl-[acp]. (3R)-3-Hydroxydecanoyl-[acyl-carrier protein] <=> trans-Dec-2-enoyl-[acp] + H2O (R04535, EC 4.2.1.59). Catalysed by 3-hydroxyacyl-[acyl-carrier-protein] dehydratase: 109007090, 109013246.
Step 16: trans-Dec-2-enoyl-[acp] <=> Decanoyl-[acp]. Decanoyl-[acp] + NAD+ <=> trans-Dec-2-enoyl-[acp] + NADH + H+ (R04961, EC 1.3.1.9). Catalysed by enoyl-[acyl-carrier protein] reductase I: 108994493, 109001699. Alternatively: Decanoyl-[acp] + NADP+ <=> trans-Dec-2-enoyl-[acp] + NADPH + H+ (R04962, EC 1.3.1.10, 1.3.1.-). Catalysed by enoyl-[acyl-carrier protein] reductase I: 108994493, 109001699; mitochondrial enoyl-[acyl-carrier protein] reductase / trans-2-enoyl-CoA reductase: 108989663.
Step 17: Decanoyl-[acp] + Malonyl-[acyl-carrier protein] => 3-Oxododecanoyl-[acp]. Decanoyl-[acp] + Malonyl-[acyl-carrier protein] <=> 3-Oxododecanoyl-[acp] + CO2 + Acyl-carrier protein (R04963, EC 2.3.1.179). Catalysed by 3-oxoacyl-[acyl-carrier-protein] synthase II: 108980435, 108985417, 108990265, 108990643, 108993745, 109001952, 109010950, 109013084.
Step 18: 3-Oxododecanoyl-[acp] <=> (3R)-3-Hydroxydodecanoyl-[acyl-carrier protein]. (3R)-3-Hydroxydodecanoyl-[acyl-carrier protein] + NADP+ <=> 3-Oxododecanoyl-[acp] + NADPH + H+ (R04964, EC 1.1.1.100). Catalysed by 3-oxoacyl-[acyl-carrier protein] reductase: 108986581, 109008671, 109014553.
Step 19: (3R)-3-Hydroxydodecanoyl-[acyl-carrier protein] <=> trans-Dodec-2-enoyl-[acp]. (3R)-3-Hydroxydodecanoyl-[acyl-carrier protein] <=> trans-Dodec-2-enoyl-[acp] + H2O (R04965, EC 4.2.1.59). Catalysed by 3-hydroxyacyl-[acyl-carrier-protein] dehydratase: 109007090, 109013246.
Step 20: trans-Dodec-2-enoyl-[acp] <=> Dodecanoyl-[acyl-carrier protein]. Dodecanoyl-[acyl-carrier protein] + NAD+ <=> trans-Dodec-2-enoyl-[acp] + NADH + H+ (R04724, EC 1.3.1.9). Catalysed by enoyl-[acyl-carrier protein] reductase I: 108994493, 109001699. Alternatively: Dodecanoyl-[acyl-carrier protein] + NADP+ <=> trans-Dodec-2-enoyl-[acp] + NADPH + H+ (R04725, EC 1.3.1.10, 1.3.1.-). Catalysed by enoyl-[acyl-carrier protein] reductase I: 108994493, 109001699; mitochondrial enoyl-[acyl-carrier protein] reductase / trans-2-enoyl-CoA reductase: 108989663.
Step 21: Dodecanoyl-[acyl-carrier protein] + Malonyl-[acyl-carrier protein] => 3-Oxotetradecanoyl-[acp]. Dodecanoyl-[acyl-carrier protein] + Malonyl-[acyl-carrier protein] <=> 3-Oxotetradecanoyl-[acp] + CO2 + Acyl-carrier protein (R04726, EC 2.3.1.179). Catalysed by 3-oxoacyl-[acyl-carrier-protein] synthase II: 108980435, 108985417, 108990265, 108990643, 108993745, 109001952, 109010950, 109013084.
Step 22: 3-Oxotetradecanoyl-[acp] <=> (3R)-3-Hydroxytetradecanoyl-[acyl-carrier protein]. (3R)-3-Hydroxytetradecanoyl-[acyl-carrier protein] + NADP+ <=> 3-Oxotetradecanoyl-[acp] + NADPH + H+ (R04566, EC 1.1.1.100). Catalysed by 3-oxoacyl-[acyl-carrier protein] reductase: 108986581, 109008671, 109014553.
Step 23: (3R)-3-Hydroxytetradecanoyl-[acyl-carrier protein] <=> trans-Tetradec-2-enoyl-[acp]. (3R)-3-Hydroxytetradecanoyl-[acyl-carrier protein] <=> trans-Tetradec-2-enoyl-[acp] + H2O (R04568, EC 4.2.1.59). Catalysed by 3-hydroxyacyl-[acyl-carrier-protein] dehydratase: 109007090, 109013246.
Step 24: trans-Tetradec-2-enoyl-[acp] <=> Tetradecanoyl-[acp]. Tetradecanoyl-[acp] + NAD+ <=> trans-Tetradec-2-enoyl-[acp] + NADH + H+ (R04966, EC 1.3.1.9). Catalysed by enoyl-[acyl-carrier protein] reductase I: 108994493, 109001699. Alternatively: Tetradecanoyl-[acp] + NADP+ <=> trans-Tetradec-2-enoyl-[acp] + NADPH + H+ (R04967, EC 1.3.1.10, 1.3.1.-). Catalysed by enoyl-[acyl-carrier protein] reductase I: 108994493, 109001699; mitochondrial enoyl-[acyl-carrier protein] reductase / trans-2-enoyl-CoA reductase: 108989663.
Step 25: Tetradecanoyl-[acp] + Malonyl-[acyl-carrier protein] => 3-Oxohexadecanoyl-[acp]. Tetradecanoyl-[acp] + Malonyl-[acyl-carrier protein] <=> 3-Oxohexadecanoyl-[acp] + CO2 + Acyl-carrier protein (R04968, EC 2.3.1.179). Catalysed by 3-oxoacyl-[acyl-carrier-protein] synthase II: 108980435, 108985417, 108990265, 108990643, 108993745, 109001952, 109010950, 109013084.
Step 26: 3-Oxohexadecanoyl-[acp] <=> (3R)-3-Hydroxypalmitoyl-[acyl-carrier protein]. (3R)-3-Hydroxypalmitoyl-[acyl-carrier protein] + NADP+ <=> 3-Oxohexadecanoyl-[acp] + NADPH + H+ (R04543, EC 1.1.1.100). Catalysed by 3-oxoacyl-[acyl-carrier protein] reductase: 108986581, 109008671, 109014553.
Step 27: (3R)-3-Hydroxypalmitoyl-[acyl-carrier protein] <=> trans-Hexadec-2-enoyl-[acp]. (3R)-3-Hydroxypalmitoyl-[acyl-carrier protein] <=> trans-Hexadec-2-enoyl-[acp] + H2O (R04544, EC 4.2.1.59). Catalysed by 3-hydroxyacyl-[acyl-carrier-protein] dehydratase: 109007090, 109013246.
Step 28: trans-Hexadec-2-enoyl-[acp] <=> Hexadecanoyl-[acp]. Hexadecanoyl-[acp] + NAD+ <=> trans-Hexadec-2-enoyl-[acp] + NADH + H+ (R04969, EC 1.3.1.9). Catalysed by enoyl-[acyl-carrier protein] reductase I: 108994493, 109001699. Alternatively: Hexadecanoyl-[acp] + NADP+ <=> trans-Hexadec-2-enoyl-[acp] + NADPH + H+ (R04970, EC 1.3.1.10, 1.3.1.-). Catalysed by enoyl-[acyl-carrier protein] reductase I: 108994493, 109001699; mitochondrial enoyl-[acyl-carrier protein] reductase / trans-2-enoyl-CoA reductase: 108989663.

Fatty acid biosynthesis, initiation (module M00082, complete in this genome):
Step 1: Acetyl-CoA <=> Malonyl-CoA. ATP + Acetyl-CoA + HCO3- <=> ADP + Orthophosphate + Malonyl-CoA (R00742, EC 6.4.1.2). Catalysed by acetyl-CoA carboxylase, biotin carboxylase subunit: 109007141; acetyl-CoA carboxylase carboxyl transferase subunit alpha: 109000808, 109004195, 109009035; acetyl-CoA carboxylase carboxyl transferase subunit beta: accD (26380804); acetyl-CoA carboxylase biotin carboxyl carrier protein: 108986433, 108987217, 108988222; acetyl-CoA carboxylase / biotin carboxylase 1: 108997211, 109012459.
Step 2: Malonyl-CoA => Malonyl-[acyl-carrier protein]. Malonyl-CoA + Acyl-carrier protein <=> CoA + Malonyl-[acyl-carrier protein] (R01626, EC 2.3.1.39). Catalysed by [acyl-carrier-protein] S-malonyltransferase: 108989851, 108996994, 118348401.
Step 3: From the substrate of step 1: Acetyl-CoA => Acetyl-[acyl-carrier protein]. Reaction R01624. No gene is listed for this step.
Step 4: Acetyl-[acyl-carrier protein] + Malonyl-[acyl-carrier protein] => Acetoacetyl-[acp]. Reaction R04355 (108980435, 108985417, 108990265, 108990643, 108993745, 109001952, 109010950, 109013084), as in step 1 of module M00083.
* Alternative to steps 3-4: Acetyl-CoA + Malonyl-[acyl-carrier protein] => Acetoacetyl-[acp]. Acetyl-CoA + Malonyl-[acyl-carrier protein] <=> Acetoacetyl-[acp] + CoA + CO2 (R10707, EC 2.3.1.180). Catalysed by 3-oxoacyl-[acyl-carrier-protein] synthase III: 109008688, 109011421.

Further reactions:
* Hexadecanoic acid => Palmitoyl-CoA. ATP + Hexadecanoic acid + CoA <=> AMP + Palmitoyl-CoA + Diphosphate (R01280, EC 6.2.1.3). Catalysed by long-chain-fatty-acid---CoA ligase: 108982045, 108982330, 108984899, 108987140, 108988323, 108993714, 108993803, 109005861, 109008426, 109009739, 109010453, 109011864.
* Acyl-[acyl-carrier protein] + Malonyl-[acyl-carrier protein] => 3-Oxoacyl-[acyl-carrier protein]. Acyl-[acyl-carrier protein] + Malonyl-[acyl-carrier protein] <=> 3-Oxoacyl-[acyl-carrier protein] + CO2 + Acyl-carrier protein (R02768, EC 2.3.1.179). Catalysed by 3-oxoacyl-[acyl-carrier-protein] synthase II: 108980435, 108985417, 108990265, 108990643, 108993745, 109001952, 109010950, 109013084.
* 3-Oxoacyl-[acyl-carrier protein] <=> (3R)-3-Hydroxyacyl-[acyl-carrier protein]. (3R)-3-Hydroxyacyl-[acyl-carrier protein] + NADP+ <=> 3-Oxoacyl-[acyl-carrier protein] + NADPH + H+ (R02767, EC 1.1.1.100). Catalysed by 3-oxoacyl-[acyl-carrier protein] reductase: 108986581, 109008671, 109014553.
* (3R)-3-Hydroxyacyl-[acyl-carrier protein] <=> trans-2,3-Dehydroacyl-[acyl-carrier protein]. (3R)-3-Hydroxyacyl-[acyl-carrier protein] <=> trans-2,3-Dehydroacyl-[acyl-carrier protein] + H2O (R10208, EC 4.2.1.59). Catalysed by 3-hydroxyacyl-[acyl-carrier-protein] dehydratase: 109007090, 109013246.
* trans-2,3-Dehydroacyl-[acyl-carrier protein] <=> Acyl-[acyl-carrier protein]. Acyl-[acyl-carrier protein] + NAD+ <=> trans-2,3-Dehydroacyl-[acyl-carrier protein] + NADH + H+ (R01403, EC 1.3.1.9). Catalysed by enoyl-[acyl-carrier protein] reductase I: 108994493, 109001699.
* trans-2,3-Dehydroacyl-[acyl-carrier protein] <=> Acyl-[acyl-carrier protein]. Acyl-[acyl-carrier protein] + NADP+ <=> trans-2,3-Dehydroacyl-[acyl-carrier protein] + NADPH + H+ (R01404, EC 1.3.1.10, 1.3.1.-). Catalysed by enoyl-[acyl-carrier protein] reductase I: 108994493, 109001699; mitochondrial enoyl-[acyl-carrier protein] reductase / trans-2-enoyl-CoA reductase: 108989663.
* Hexadecanoyl-[acp] + Malonyl-[acyl-carrier protein] => 3-Oxostearoyl-[acp]. Hexadecanoyl-[acp] + Malonyl-[acyl-carrier protein] <=> 3-Oxostearoyl-[acp] + Acyl-carrier protein + CO2 (R07762, EC 2.3.1.179). Catalysed by 3-oxoacyl-[acyl-carrier-protein] synthase II: 108980435, 108985417, 108990265, 108990643, 108993745, 109001952, 109010950, 109013084.
* 3-Oxostearoyl-[acp] <=> (3R)-3-Hydroxyoctadecanoyl-[acyl-carrier protein]. 3-Oxostearoyl-[acp] + NADPH + H+ <=> (3R)-3-Hydroxyoctadecanoyl-[acyl-carrier protein] + NADP+ (R07763, EC 1.1.1.100). Catalysed by 3-oxoacyl-[acyl-carrier protein] reductase: 108986581, 109008671, 109014553.
* (3R)-3-Hydroxyoctadecanoyl-[acyl-carrier protein] <=> (2E)-Octadecenoyl-[acp]. (3R)-3-Hydroxyoctadecanoyl-[acyl-carrier protein] <=> (2E)-Octadecenoyl-[acp] + H2O (R07764, EC 2.3.1.-, 4.2.1.-). Catalysed by 3-hydroxyacyl-[acyl-carrier-protein] dehydratase: 109007090, 109013246.
* (2E)-Octadecenoyl-[acp] <=> Octadecanoyl-[acyl-carrier protein]. (2E)-Octadecenoyl-[acp] + NADH + H+ <=> Octadecanoyl-[acyl-carrier protein] + NAD+ (R07765, EC 1.3.1.9). Catalysed by enoyl-[acyl-carrier protein] reductase I: 108994493, 109001699.
* Octadecanoyl-[acyl-carrier protein] => Oleoyl-[acyl-carrier protein]. Octadecanoyl-[acyl-carrier protein] + 2 Reduced ferredoxin + Oxygen + 2 H+ <=> Oleoyl-[acyl-carrier protein] + 2 Oxidized ferredoxin + 2 H2O (R03370, EC 1.14.19.2). Catalysed by acyl-[acyl-carrier protein] desaturase: 108984606, 108988959, 108988967, 108989429, 109005061, 109012153.
* Oleoyl-[acyl-carrier protein] => (9Z)-Octadecenoic acid. Oleoyl-[acyl-carrier protein] + H2O <=> Acyl-carrier protein + (9Z)-Octadecenoic acid (R02814, EC 3.1.2.14). Catalysed by fatty acyl-ACP thioesterase A: 108998294, 109013822.
* Octadecanoyl-[acyl-carrier protein] => Octadecanoic acid. Octadecanoyl-[acyl-carrier protein] + H2O <=> Acyl-carrier protein + Octadecanoic acid (R08163, EC 3.1.2.14). Catalysed by fatty acyl-ACP thioesterase A: 108998294, 109013822.
* Octanoyl-[acp] => Octanoic acid. Octanoyl-[acp] + H2O <=> Acyl-carrier protein + Octanoic acid (R08157, EC 3.1.2.21). Catalysed by fatty acyl-ACP thioesterase B: 108992677, 108997545, 109004120, 109011019.
* Decanoyl-[acp] => Decanoic acid. Decanoyl-[acp] + H2O <=> Acyl-carrier protein + Decanoic acid (R08158, EC 3.1.2.21). Catalysed by fatty acyl-ACP thioesterase B: 108992677, 108997545, 109004120, 109011019.
* Dodecanoyl-[acyl-carrier protein] => Dodecanoic acid. Dodecanoyl-[acyl-carrier protein] + H2O <=> Acyl-carrier protein + Dodecanoic acid (R04014, EC 3.1.2.14, 3.1.2.21). Catalysed by fatty acyl-ACP thioesterase B: 108992677, 108997545, 109004120, 109011019.
* Tetradecanoyl-[acp] => Tetradecanoic acid. Tetradecanoyl-[acp] + H2O <=> Acyl-carrier protein + Tetradecanoic acid (R08159, EC 3.1.2.14). Catalysed by fatty acyl-ACP thioesterase B: 108992677, 108997545, 109004120, 109011019.
* Hexadecanoyl-[acp] => Hexadecanoic acid. Hexadecanoyl-[acp] + H2O <=> Acyl-carrier protein + Hexadecanoic acid (R01706, EC 3.1.2.14). Catalysed by fatty acyl-ACP thioesterase B: 108992677, 108997545, 109004120, 109011019.
* Hexadecanoyl-[acp] => Hexadecenoyl-[acyl-carrier protein]. Hexadecanoyl-[acp] + 2 Reduced ferredoxin + Oxygen + 2 H+ <=> Hexadecenoyl-[acyl-carrier protein] + 2 Oxidized ferredoxin + 2 H2O (R08161, EC 1.14.19.2). Catalysed by acyl-[acyl-carrier protein] desaturase: 108984606, 108988959, 108988967, 108989429, 109005061, 109012153.
* Hexadecenoyl-[acyl-carrier protein] => (9Z)-Hexadecenoic acid. Hexadecenoyl-[acyl-carrier protein] + H2O <=> Acyl-carrier protein + (9Z)-Hexadecenoic acid (R08162, EC 3.1.2.14). Catalysed by fatty acyl-ACP thioesterase A: 108998294, 109013822.
* Long-chain fatty acid => Long-chain acyl-CoA. ATP + Long-chain fatty acid + CoA <=> AMP + Diphosphate + Long-chain acyl-CoA (R00390, EC 6.2.1.3). Catalysed by long-chain-fatty-acid---CoA ligase: 108982045, 108982330, 108984899, 108987140, 108988323, 108993714, 108993803, 109005861, 109008426, 109009739, 109010453, 109011864.
* Malonate => Malonyl-CoA. ATP + Malonate + CoA <=> AMP + Diphosphate + Malonyl-CoA (R12300, EC 6.2.1.76, 6.2.1.-). Catalysed by malonyl-CoA/methylmalonyl-CoA synthetase: 109000578.
* Long-chain acyl-[acyl-carrier protein] => Long-chain fatty acid. Long-chain acyl-[acyl-carrier protein] + H2O <=> Acyl-carrier protein + Long-chain fatty acid (R12329, EC 3.1.2.14, 3.1.2.21). Catalysed by fatty acyl-ACP thioesterase B: 108992677, 108997545, 109004120, 109011019; fatty acyl-ACP thioesterase A: 108998294, 109013822.

Other genes on the map:
* 108987228: acyl carrier protein 2, mitochondrial-like [K03955]
* 108989764: acyl carrier protein 1, mitochondrial-like [K03955]
* 108997260: acyl carrier protein 2, mitochondrial-like [K03955]
* 109017061: acyl carrier protein 1, mitochondrial-like [K03955]
* 109020019: acyl carrier protein 3, mitochondrial-like isoform X1 [K03955]

Modules complete in this genome:
* beta-Oxidation, acyl-CoA synthesis (M00086)
* Fatty acid biosynthesis, initiation (M00082)
* Fatty acid biosynthesis, elongation (M00083)
